MapMan bin: RNA biosynthesis > RNA polymerase II-dependent transcription > transcription elongation > PAF1C transcription initiation and elongation complex > component CDC73/PHP
Species: Utricularia gibba
Database: MapMan bin assignment (PLAZA 5.0)
Identifier: 15.3.5.1.5
Parent bin: RNA biosynthesis > RNA polymerase II-dependent transcription > transcription elongation > PAF1C transcription initiation and elongation complex

Genes assigned to this bin (1):
- unitig_749.g14072
